Cysteine and methionine metabolism in Thielavia heterothallica (strain ATCC 42464 / BCRC 31852 / DSM 1799)
Subsystem of Path2Models BMID000000142733, a genome-scale metabolic model of Thielavia heterothallica (strain ATCC 42464 / BCRC 31852 / DSM 1799). It holds 38 reactions and 30 genes.
The model assigns no subsystems; reactions are grouped by the KEGG pathway of their KEGG reaction, so a group may be only a fragment of its pathway. Arrows are two-way because the pipeline did not curate directions.

1. L-serine hydro-lyase (adding homocysteine; L-cystathionine-forming) (MNXR1363_i), EC 4.2.1.22
   H2O + L-cystathionine dizwitterion <=> homocysteine zwitterion + L-serine  (intracellular)
   Genes: MYCTH_2080506
   KEGG R01290

2. L-cystathionine L-homocysteine-lyase (deaminating; pyruvate-forming) (MNXR1361_i), EC 4.4.1.8
   H2O + L-cystathionine dizwitterion <=> homocysteine zwitterion + NH4(+) + pyruvate  (intracellular)
   Genes: MYCTH_2314136
   KEGG R01286

3. 5-Methyltetrahydropteroyltri-L-glutamate:L-homocysteine S-methyltransferase (MNXR7613_i), EC 2.1.1.14
   homocysteine zwitterion + 5-methyltetrahydropteroyltri-L-glutamate(4-) <=> tetrahydropteroyltri-L-glutamate(4-) + L-methionine zwitterion  (intracellular)
   Genes: MYCTH_112306 or MYCTH_2305043
   KEGG R04405

4. R07396 (MNXR32571_i), EC 2.6.1.2, 2.6.1.42, 2.6.1.5, 2.6.1.57, 2.6.1.6, 2.6.1.73
   4-methylthio-2-oxobutanoate + L-glutamate <=> 2-oxoglutarate + L-methionine zwitterion  (intracellular)
   Genes: MYCTH_2294749
   KEGG R07396

5. L-cysteate:2-oxoglutarate aminotransferase (MNXR31786_i), EC 2.6.1.1
   2-oxoglutarate + L-cysteate(1-) <=> 3-sulfonatopyruvate(2-) + L-glutamate  (intracellular)
   Genes: MYCTH_2313219 or MYCTH_2314321
   KEGG R02433

6. 3-sulfino-L-alanine:2-oxoglutarate aminotransferase (MNXR54915_i), EC 2.6.1.-, 2.6.1.1
   2-oxoglutarate + 3-sulfino-L-alanine <=> 3-sulfinyl-pyruvate + L-glutamate  (intracellular)
   Genes: MYCTH_2313219 or MYCTH_2314321
   KEGG R02619

7. L-Cysteine:2-oxoglutarate aminotransferase (MNXR30967_i), EC 2.6.1.1, 2.6.1.3
   2-oxoglutarate + L-cysteine zwitterion <=> 3-mercaptopyruvate + L-glutamate  (intracellular)
   Genes: MYCTH_2313219 or MYCTH_2314321
   KEGG R00895

8. 3-Mercaptopyruvate:cyanide sulfurtransferase (MNXR5885_i), EC 2.8.1.2
   pyruvate + trioxidosulfanidosulfate(1-) <=> 3-mercaptopyruvate + HSO(3)(-)  (intracellular)
   Genes: MYCTH_2309061
   KEGG R03105

9. L-cysteine:2-oxoglutarate aminotransferase (MNXR1357_i), EC 2.6.1.1
   2-oxoglutarate + L-cysteine zwitterion <=> 3-mercaptopyruvate + glutamate(1-)  (intracellular)
   Genes: MYCTH_2313219 or MYCTH_2314321
   KEGG R00896

10. 3-Mercaptolactate:NAD+ oxidoreductase (MNXR31849_i), EC 1.1.1.27
   H(+) + NADH(2-) + 3-mercaptopyruvate <=> NAD(+) + 3-Mercaptolactate  (intracellular)
   Genes: MYCTH_110317 or MYCTH_38939
   KEGG R03104

11. L-Homoserine:NAD+ oxidoreductase (MNXR3044_i), EC 1.1.1.3
   H(+) + NADH(2-) + L-aspartate 4-semialdehyde <=> L-homoserine zwitterion + NAD(+)  (intracellular)
   Genes: MYCTH_2306475
   KEGG R01773

12. L-homoserine:NADP+ oxidoreductase (MNXR3045_i), EC 1.1.1.3
   H(+) + L-aspartate 4-semialdehyde + NADPH <=> L-homoserine zwitterion + NADP(+)  (intracellular)
   Genes: MYCTH_2306475
   KEGG R01775

13. Acetyl-CoA:L-homoserine O-acetyltransferase (MNXR3046_i), EC 2.3.1.31
   CoA + O-acetyl-L-homoserine zwitterion <=> acetyl-CoA(4-) + L-homoserine zwitterion  (intracellular)
   Genes: MYCTH_2310192 or MYCTH_99838
   KEGG R01776

14. L-Aspartate-4-semialdehyde:NADP+ oxidoreductase (phosphorylating) (MNXR832_i), EC 1.2.1.11
   H(+) + 4-phosphonato-L-aspartic acid(2-) + NADPH <=> L-aspartate 4-semialdehyde + NADP(+) + phosphate  (intracellular)
   Genes: MYCTH_2297460
   KEGG R02291

15. O-acetyl-L-homoserine acetate-lyase (L-homocysteine forming) (MNXR14935_i), EC 2.5.1.49
   H(+) + thioredoxin + trioxidosulfanidosulfate(1-) + O-acetyl-L-homoserine zwitterion <=> homocysteine zwitterion + thioredoxin disulfide + acetate + HSO(3)(-)  (intracellular)
   Genes: MYCTH_2312551
   KEGG R02026

16. O3-acetyl-L-serine:hydrogen-sulfide 2-amino-2-carboxyethyltransferase (MNXR30965_i), EC 2.5.1.47, 2.5.1.49, 2.5.1.65, 4.2.99.8
   acetate + L-cysteine zwitterion <=> O-acetyl-L-serine zwitterion + hydrogen sulfide  (intracellular)
   Genes: MYCTH_2296115 or MYCTH_2303813
   KEGG R00897

17. L-Cysteine hydrogen-sulfide-lyase (deaminating; pyruvate-forming) (MNXR32753_i), EC 4.1.99.1, 4.4.1.1, 4.4.1.8
   H2O + L-cysteine zwitterion <=> H(+) + NH4(+) + pyruvate + hydrogen sulfide  (intracellular)
   Genes: MYCTH_2314136
   KEGG R00782

18. O-acetyl-L-homoserine:hydrogen sulfide S-(3-amino-3-carboxypropyl)transferase (MNXR30666_i), EC 2.5.1.49, 4.2.99.10, 4.2.99.8
   O-acetyl-L-homoserine zwitterion + hydrogen sulfide <=> homocysteine zwitterion + acetate  (intracellular)
   Genes: MYCTH_2312551
   KEGG R01287

19. S-Adenosyl-L-homocysteine hydrolase (MNXR578_i), EC 3.3.1.1
   S-adenosyl-L-homocysteine + H2O <=> homocysteine zwitterion + adenosine  (intracellular)
   Genes: MYCTH_2299664
   KEGG R00192

20. S-Adenosyl-L-methionine:L-homocysteine S-methyltransferase (MNXR2929_i), EC 2.1.1.-, 2.1.1.10
   H(+) + S-adenosyl-L-homocysteine + L-methionine zwitterion <=> homocysteine zwitterion + S-adenosyl-L-methionine  (intracellular)
   Genes: MYCTH_112306 or MYCTH_2305043
   KEGG R00650

21. S-adenosyl-L-methionine carboxy-lyase [(5-deoxy-5-adenosyl)(3-aminopropyl)methylsulfonium-forming] (MNXR484_i), EC 4.1.1.50
   H(+) + S-adenosyl-L-methionine <=> CO(2) + S-adenosylmethioninaminium  (intracellular)
   Genes: MYCTH_2301712
   KEGG R00178

22. S-adenosylmethioninamine:putrescine 3-aminopropyltransferase (MNXR4892_i), EC 2.5.1.16
   H(+) + spermidine(3+) + 5'-S-methyl-5'-thioadenosine <=> putrescine + S-adenosylmethioninaminium  (intracellular)
   Genes: MYCTH_2302498
   KEGG R01920

23. S-adenosylmethioninamine:spermidine 3-aminopropyltransferase (MNXR4895_i), EC 2.5.1.16, 2.5.1.22
   H(+) + 5'-S-methyl-5'-thioadenosine + spermine(4+) <=> spermidine(3+) + S-adenosylmethioninaminium  (intracellular)
   Genes: MYCTH_2302498
   KEGG R02869

24. ATP:L-methionine S-adenosyltransferase (MNXR3487_i), EC 2.5.1.6
   H2O + ATP + L-methionine zwitterion <=> diphosphate(3-) + S-adenosyl-L-methionine + phosphate  (intracellular)
   Genes: MYCTH_2313783
   KEGG R00177

25. S-Adenosyl-L-methionine:DNA (cytosine-5-)-methyltransferase (MNXR59724_i), EC 2.1.1.37
   H(+) + a DNA 5-methylcytosine + S-adenosyl-L-homocysteine <=> DNA-Cytosines + S-adenosyl-L-methionine  (intracellular)
   Genes: MYCTH_2048131
   KEGG R04858

26. 5-Methyltetrahydrofolate:L-homocysteine S-methyltransferase (MNXR3495_i), EC 2.1.1.13, 2.1.1.14
   L-methionine zwitterion + (6S)-5,6,7,8-tetrahydrofolate <=> homocysteine zwitterion + 5-methyltetrahydrofolate(2-)  (intracellular)
   Genes: MYCTH_112306 or MYCTH_2305043
   KEGG R00946

27. Trimethylaminoacetate:L-homosysteine S-methyltransferase (MNXR949_i), EC 2.1.1.5
   homocysteine zwitterion + betaine <=> N,N-dimethylglycine zwitterion + L-methionine zwitterion  (intracellular)
   Genes: MYCTH_112306 or MYCTH_2305043
   KEGG R02821

28. L-methionine:oxidized-thioredoxin S-oxidoreductase (MNXR3500_i), EC 1.8.4.13, 1.8.4.14, 1.8.4.5
   thioredoxin + L-methionine S-oxide <=> thioredoxin disulfide + H2O + L-methionine zwitterion  (intracellular)
   Genes: MYCTH_2300475
   KEGG R02025

29. L-Methionine:oxygen oxidoreductase (deaminating) (MNXR10201_i), EC 1.4.3.2
   H2O + dioxygen + L-methionine zwitterion <=> NH4(+) + hydrogen peroxide + 4-methylthio-2-oxobutanoate  (intracellular)
   Genes: MYCTH_2294749
   KEGG R00648

30. 1,2-dihydroxy-5-(methylthio)pent-1-en-3-one:oxygen oxidoreductase (formate-forming) (MNXR57228_i), EC 1.13.11.54
   H(+) + 4-methylthio-2-oxobutanoate + formate <=> dioxygen + 1,2-dihydroxy-3-keto-5-methylthiopentene  (intracellular)
   Genes: MYCTH_2304122
   KEGG R07364

31. 1,2-dihydroxy-5-(methylthio)pent-1-en-3-one:oxygen oxidoreductase (formate- and CO-forming) (MNXR60401_i), EC 1.13.11.53
   H(+) + dioxygen + 1,2-dihydroxy-3-keto-5-methylthiopentene <=> H(+) + 3-(methylthio)propionate + carbon monoxide(1+) + formate  (intracellular)
   Genes: MYCTH_2304122
   KEGG R07363

32. 2-hydroxy-5-(methylthio)-3-oxopent-1-enyl phosphate phosphohydrolase (MNXR57244_i), EC 3.1.3.77, 3.1.3.87
   H2O + 5-(methylsulfanyl)-2,3-dioxopentyl phosphate(2-) <=> H(+) + 1,2-dihydroxy-3-keto-5-methylthiopentene + phosphate  (intracellular)
   Genes: MYCTH_2143695
   KEGG R07394, R07395

33. L-Cysteine:oxygen oxidoreductase (MNXR1352_i), EC 1.13.11.20
   H(+) + 3-sulfino-L-alanine <=> dioxygen + L-cysteine zwitterion  (intracellular)
   Genes: MYCTH_2298517
   KEGG R00893

34. L-Cystine L-Cysteine-lyase (deaminating) (MNXR1351_i), EC 4.4.1.1, 4.4.1.8
   H2O + L-cystine zwitterion <=> NH4(+) + pyruvate + 3-disulfanyl-L-alanine zwitterion  (intracellular)
   Genes: MYCTH_2314136
   KEGG R02408

35. ATP:L-aspartate 4-phosphotransferase (MNXR861_i), EC 2.7.2.4
   ATP + L-aspartate(1-) <=> 4-phosphonato-L-aspartic acid(2-) + ADP  (intracellular)
   Genes: MYCTH_2302102
   KEGG R00480

36. S-methyl-5-thio-D-ribulose-1-phosphate hydro-lyase (MNXR3469_i), EC 4.2.1.109
   H2O + 5-(methylsulfanyl)-2,3-dioxopentyl phosphate(2-) <=> S-methyl-5-thio-D-ribulose 1-phosphate(2-)  (intracellular)
   Genes: MYCTH_2295009
   KEGG R07392

37. 5-Methylthio-5-deoxy-D-ribose-1-phosphate ketol-isomerase (MNXR3650_i), EC 5.3.1.23
   S-methyl-5-thio-alpha-D-ribose 1-phosphate(2-) <=> S-methyl-5-thio-D-ribulose 1-phosphate(2-)  (intracellular)
   Genes: MYCTH_2135256
   KEGG R04420

38. S-methyl-5'-thioadenosine:phosphate S-methyl-5-thio-alpha-D-ribosyl-transferase (MNXR3639_i), EC 2.4.2.28
   adenine + S-methyl-5-thio-alpha-D-ribose 1-phosphate(2-) <=> 5'-S-methyl-5'-thioadenosine + phosphate  (intracellular)
   Genes: MYCTH_2306426
   KEGG R01402

Genes: MYCTH_2080506, MYCTH_2302102, MYCTH_2297460, MYCTH_2306475, MYCTH_2294749, MYCTH_2304122, MYCTH_2295009, MYCTH_2135256, MYCTH_2306426, MYCTH_2302498, MYCTH_2301712, MYCTH_2300475, MYCTH_2314136, MYCTH_112306, MYCTH_2305043, MYCTH_2313783, MYCTH_2299664, MYCTH_2048131, MYCTH_2143695, MYCTH_2296115, MYCTH_2303813, MYCTH_2313219, MYCTH_2314321, MYCTH_2298517, MYCTH_2309061, MYCTH_110317, MYCTH_38939, MYCTH_2310192, MYCTH_99838, MYCTH_2312551